Cell wall organisation > hemicellulose > arabinogalactan > biosynthesis > beta-1,6-glucuronosyltransferase
Sorghum bicolor, MapMan bin assignment (PLAZA 5.0)

Identifier: 21.2.5.1.3
Parent bin: Cell wall organisation > hemicellulose > arabinogalactan > biosynthesis

Genes assigned to this bin (1):
- LOC8072881 (beta-glucuronosyltransferase GlcAT14A)
